Organism: Cucumis sativus L.
Source: MapMan bin assignment (PLAZA 5.0)

Regulatory factor (1):
CsaV3_2G010300

MapMan bin: Cell cycle organisation > germline development > central cell fertilization
Identifier: 13.7.3
Parent bin: Cell cycle organisation > germline development
Child terms with annotated genes: Cell cycle organisation > germline development > central cell fertilization > regulatory factor (GLAUCE) (1)
